A KEGG organism pathway
Organism: Malassezia restricta (Eukaryotes > Fungi > Basidiomycetes > Malasseziomycetes)
Derived from the reference map by orthology, which does not show that the pathway is active here.

[Interactions and regulation (reference wiring, genes placed by orthology)]
MRET_3153 [RAB5B] binds MRET_2991 [PIK3C3].
The complex of MRET_0914 [DYNC1I]/MRET_2306 [DYNC1LI] + MRET_1197 [RAB7A] binds the complex of MRET_1420 [TUBA] + MRET_1448 [TUBB]/MRET_3830 [TUBB].
MRET_1420 [TUBA] binds MRET_1448 [TUBB]/MRET_3830 [TUBB].

[Genes]
MRET_3843: vesicle transport protein SEC22 [K08517]
MRET_3432: Rab5 GDP/GTP exchange factor [K20131]
MRET_3153: Ras-related protein Rab-5C [K07888]
MRET_2991: phosphatidylinositol 3-kinase [K00914; EC 2.7.1.137]
MRET_3370: ubiquitin binding protein [K12182]
MRET_4319: V-type H+-transporting ATPase subunit A [K02145; EC 7.1.2.2]
MRET_1355: V-type H+-transporting ATPase subunit B [K02147]
MRET_2382: V-type H+-transporting ATPase subunit C [K02148]
MRET_4205: V-type H+-transporting ATPase subunit D [K02149]
MRET_0444: V-type H+-transporting ATPase subunit E [K02150]
MRET_3115: V-type H+-transporting ATPase subunit F [K02151]
MRET_0426: V-type H+-transporting ATPase subunit G [K02152]
MRET_0352: V-type H+-transporting ATPase subunit E [K02153]
MRET_4349: V-type H+-transporting ATPase subunit A [K02154]
MRET_1747: V-type H+-transporting ATPase subunit D [K02146]
MRET_1564: V-type H+-transporting ATPase subunit H [K02144]
MRET_3008: V-type H+-transporting ATPase 16kDa proteolipid subunit [K02155]
MRET_1147: V-type H+-transporting ATPase 21kDa proteolipid subunit [K03661]
MRET_2520: vacuolar fusion protein MON1 [K20195]
MRET_1197: Ras-related protein Rab-7A [K07897; EC 3.6.5.2]
MRET_0914: dynein intermediate chain, cytosolic [K10415]
MRET_2306: dynein light intermediate chain 1, cytosolic [K10416]
MRET_0421: dynein light chain LC8-type [K10418]
MRET_2168: dynein light chain roadblock-type [K10419]
MRET_1579: dynactin 1 [K04648]
MRET_4255: dynactin 4 [K10426]
MRET_2469: dynactin 5 [K10427]
MRET_3354: dynactin 6 [K10428]
MRET_0168: centractin [K16575]
MRET_4327: actin-related protein 10 [K16576]
MRET_1420: tubulin alpha [K07374]
MRET_1448: tubulin beta [K07375]
MRET_3830: tubulin beta [K07375]
MRET_2604: Vam6/Vps39-like protein vacuolar protein sorting-associated protein 39 [K20183]
MRET_1188: vacuolar protein sorting-associated protein 11 [K20179]
MRET_3567: vacuolar protein sorting-associated protein 41 [K20184]
MRET_0456: vacuolar protein sorting-associated protein 16 [K20180]
MRET_0046: vacuolar protein sorting-associated protein 18 [K20181]
MRET_0309: vacuolar protein sorting-associated protein 33 [K20182]
MRET_2268: 1-phosphatidylinositol-3-phosphate 5-kinase [K00921; EC 2.7.1.150]
MRET_0835: cathepsin D [K01379; EC 3.4.23.5]
MRET_1618: cathepsin D [K01379; EC 3.4.23.5]
MRET_2661: secreted aspartic endopeptidase [K01379; EC 3.4.23.5]
MRET_4287: cathepsin D [K01379; EC 3.4.23.5]
MRET_4390: eukaryotic aspartyl protease [K01379; EC 3.4.23.5]
MRET_0735: protein transport protein SEC61 subunit alpha [K10956]
MRET_1923: protein transport protein SEC61 subunit beta [K09481]
MRET_2013: protein transport protein SEC61 subunit gamma [K07342]
MRET_0619: calnexin [K08054]
MRET_2016: Ras-related C3 botulinum toxin substrate 1 [K04392]
MRET_0731: beclin [K08334]
MRET_1588: UV radiation resistance-associated protein [K21249]
MRET_4125: phosphoinositide-3-kinase, regulatory subunit 4 [K08333; EC 2.7.11.1]
MRET_1545: GABA(A) receptor-associated protein [K08341]
MRET_4296: v-SNARE component of the vacuolar SNARE complex [K08515]

The pathway described above: Phagosome - Malassezia restricta
KEGG pathway mrt04145
Class: Cellular Processes > Transport and catabolism
